Oxidative Phosphorylation in Acinetobacter apis ANC 5114
Subsystem of EMBL GEMs Acinetobacter apis ANC 5114, a genome-scale metabolic model of Acinetobacter apis ANC 5114. It holds 14 reactions and 38 genes.
The model file names no subsystems; reactions are grouped by the subsystem or pathway that their identifiers have in BiGG, VMH, KEGG or MetaCyc, so a group may be only a fragment of its pathway.

1. ATP synthase (four protons for one ATP) (periplasm) (ATPS4rpp), EC 3.6.3.14
   ADP [cytosol] + Phosphate [cytosol] + 4 H+ [periplasm] => ATP [cytosol] + 3 H+ [cytosol] + H2O [cytosol]
   Genes: WP_088824248.1 and WP_088824249.1 and WP_088824250.1 and WP_088824251.1 and WP_088824252.1 and WP_088824253.1 and WP_088824254.1 and WP_088824255.1

2. Cytochrome oxidase bo3 (ubiquinol-8: 2.5 protons) (CYTBO3)
   2.5 H+ [cytosol] + 0.5 O2 [cytosol] + Ubiquinol-8 [cytosol] => H2O [cytosol] + Ubiquinone-8 [cytosol] + 2.5 H+ [extracellular space]
   Genes: WP_088822888.1 and WP_088822889.1 and WP_088822890.1 and WP_088823382.1

3. Cytochrome oxidase bo3 (ubiquinol-8: 4 protons) (periplasm) (CYTBO3_4pp)
   4 H+ [cytosol] + 0.5 O2 [cytosol] + Ubiquinol-8 [cytosol] => H2O [cytosol] + Ubiquinone-8 [cytosol] + 4 H+ [periplasm]
   Genes: WP_088822888.1 and WP_088822889.1 and WP_088822890.1 and WP_088823382.1

4. Glucose dehydrogenase (ubiquinone-8 as acceptor) (GLCDe)
   Ubiquinone-8 [cytosol] + D-Glucose [extracellular space] + H2O [extracellular space] => Ubiquinol-8 [cytosol] + D-Gluconate [extracellular space] + H+ [extracellular space]
   Genes: WP_088823190.1

5. Glucose dehydrogenase (ubiquinone-8 as acceptor) (periplasm) (GLCDpp)
   Ubiquinone-8 [cytosol] + D-Glucose [periplasm] + H2O [periplasm] => Ubiquinol-8 [cytosol] + D-Gluconate [periplasm] + H+ [periplasm]
   Genes: WP_088822291.1 or WP_088823017.1 or WP_088823190.1

6. NADH dehydrogenase (ubiquinone-8 & 3 protons) (periplasm) (NADH16pp), EC 1.6.5.3
   4 H+ [cytosol] + Nicotinamide adenine dinucleotide - reduced [cytosol] + Ubiquinone-8 [cytosol] => Nicotinamide adenine dinucleotide [cytosol] + Ubiquinol-8 [cytosol] + 3 H+ [periplasm]
   Genes: WP_088823222.1 and WP_088823223.1 and WP_088823224.1 and WP_088823225.1 and WP_088823226.1 and WP_088823227.1 and WP_088823228.1 and WP_088823229.1 and WP_088823230.1 and WP_088823231.1 and WP_088823232.1 and WP_088823233.1 and WP_088823234.1

7. NADH dehydrogenase (menaquinone-8 & 3 protons) (periplasm) (NADH17pp), EC 1.6.5.3
   4 H+ [cytosol] + Menaquinone 8 [cytosol] + Nicotinamide adenine dinucleotide - reduced [cytosol] => Menaquinol 8 [cytosol] + Nicotinamide adenine dinucleotide [cytosol] + 3 H+ [periplasm]
   Genes: WP_088823222.1 and WP_088823223.1 and WP_088823224.1 and WP_088823225.1 and WP_088823226.1 and WP_088823227.1 and WP_088823228.1 and WP_088823229.1 and WP_088823230.1 and WP_088823231.1 and WP_088823232.1 and WP_088823233.1 and WP_088823234.1

8. NADH dehydrogenase (demethylmenaquinone-8 & 3 protons) (periplasm) (NADH18pp), EC 1.6.5.3
   2-Demethylmenaquinone 8 [cytosol] + 4 H+ [cytosol] + Nicotinamide adenine dinucleotide - reduced [cytosol] => 2-Demethylmenaquinol 8 [cytosol] + Nicotinamide adenine dinucleotide [cytosol] + 3 H+ [periplasm]
   Genes: WP_088823222.1 and WP_088823223.1 and WP_088823224.1 and WP_088823225.1 and WP_088823226.1 and WP_088823227.1 and WP_088823228.1 and WP_088823229.1 and WP_088823230.1 and WP_088823231.1 and WP_088823232.1 and WP_088823233.1 and WP_088823234.1

9. NADH dehydrogenase (ubiquinone-8 ) (NADH5)
   H+ + Nicotinamide adenine dinucleotide - reduced + Ubiquinone-8 => Nicotinamide adenine dinucleotide + Ubiquinol-8  (cytosol)
   Genes: WP_088822987.1

10. NAD transhydrogenase (NADTRHD), EC 1.6.1.3
   Nicotinamide adenine dinucleotide + Nicotinamide adenine dinucleotide phosphate - reduced => Nicotinamide adenine dinucleotide - reduced + Nicotinamide adenine dinucleotide phosphate  (cytosol)
   Genes: WP_088823018.1 or (WP_088823254.1 and WP_088823255.1) or (WP_088823254.1 and WP_088823256.1)

11. QRr
   H+ + Nicotinamide adenine dinucleotide phosphate - reduced + Ubiquinone => Nicotinamide adenine dinucleotide phosphate + Ubiquinol  (cytosol)
   Genes: WP_088824158.1

12. NAD(P) transhydrogenase (THD2), EC 1.6.1.1
   Nicotinamide adenine dinucleotide - reduced [cytosol] + Nicotinamide adenine dinucleotide phosphate [cytosol] + 2 H+ [extracellular space] => 2 H+ [cytosol] + Nicotinamide adenine dinucleotide [cytosol] + Nicotinamide adenine dinucleotide phosphate - reduced [cytosol]
   Genes: WP_088823254.1 and WP_088823256.1

13. NAD(P) transhydrogenase (periplasm) (THD2pp), EC 1.6.1.1
   Nicotinamide adenine dinucleotide - reduced [cytosol] + Nicotinamide adenine dinucleotide phosphate [cytosol] + 2 H+ [periplasm] => 2 H+ [cytosol] + Nicotinamide adenine dinucleotide [cytosol] + Nicotinamide adenine dinucleotide phosphate - reduced [cytosol]
   Genes: WP_088823254.1 and WP_088823256.1

14. Thioredoxin reductase (NADPH) (TRDR), EC 1.8.1.9
   H+ + Nicotinamide adenine dinucleotide phosphate - reduced + Oxidized thioredoxin => Nicotinamide adenine dinucleotide phosphate + Reduced thioredoxin  (cytosol)
   Genes: WP_088822113.1 or WP_088822312.1 or WP_088824301.1 or (WP_088822113.1 and WP_088823199.1)